Pathway: Arginine and proline metabolism - Flavisolibacter tropicus
KEGG pathway fla00330
Organism: Flavisolibacter tropicus (Prokaryotes > Bacteria > Bacteroidota > Flavisolibacter)
Derived from the reference map by orthology, which does not show that the pathway is active here.
Class: Metabolism > Amino acid metabolism

Proline metabolism (module M00972, complete in this genome)
1) L-Ornithine <=> L-Glutamate 5-semialdehyde. L-Ornithine + 2-Oxoglutarate <=> L-Glutamate 5-semialdehyde + L-Glutamate (R00667, EC 2.6.1.13). Catalysed by ornithine--oxo-acid transaminase: rocD (SY85_03890).
2) L-Glutamate 5-semialdehyde <=> (S)-1-Pyrroline-5-carboxylate. L-Glutamate 5-semialdehyde <=> (S)-1-Pyrroline-5-carboxylate + H2O (R03314). Non-enzymatic.
3) (S)-1-Pyrroline-5-carboxylate <=> L-Proline. L-Proline + NAD+ <=> (S)-1-Pyrroline-5-carboxylate + NADH + H+ (R01248, EC 1.5.1.2). Catalysed by pyrroline-5-carboxylate reductase: SY85_22320. Alternatively: L-Proline + NADP+ <=> (S)-1-Pyrroline-5-carboxylate + NADPH + H+ (R01251, EC 1.5.1.2). Catalysed by pyrroline-5-carboxylate reductase: SY85_22320.
4) L-Proline => (S)-1-Pyrroline-5-carboxylate. L-Proline + Quinone <=> (S)-1-Pyrroline-5-carboxylate + Hydroquinone (R01253, EC 1.5.5.2). Catalysed by proline dehydrogenase: SY85_06060.

Polyamine biosynthesis, arginine => agmatine => putrescine => spermidine (module M00133, partly present)
1) L-Arginine => Agmatine. L-Arginine <=> Agmatine + CO2 (R00566, EC 4.1.1.19). Catalysed by arginine decarboxylase: SY85_01140.
2) Agmatine => Putrescine. Agmatine + H2O <=> Putrescine + Urea (R01157, EC 3.5.3.11). Catalysed by agmatinase: SY85_04500.
3) New starting compound: S-Adenosyl-L-methionine => S-Adenosylmethioninamine. Reaction R00178. No gene is listed for this step.
4) S-Adenosylmethioninamine + Putrescine => Spermidine. Reaction R01920. No gene is listed for this step.

Further reactions
  N4-Acetylaminobutanal => 4-Acetamidobutanoate. N4-Acetylaminobutanal + NAD+ + H2O <=> 4-Acetamidobutanoate + NADH + H+ (R05050, EC 1.2.1.3). Catalysed by aldehyde dehydrogenase (NAD+): SY85_18635.
  L-Glutamate 5-semialdehyde => L-Glutamate. L-Glutamate 5-semialdehyde + NADP+ + H2O <=> L-Glutamate + NADPH + H+ (R13148, EC 1.2.1.88). Catalysed by 1-pyrroline-5-carboxylate dehydrogenase: SY85_01305.
  L-Arginine => L-Ornithine. L-Arginine + H2O <=> L-Ornithine + Urea (R00551, EC 3.5.3.1). Catalysed by arginase: SY85_03285.
  4-Aminobutyraldehyde => 4-Aminobutanoate. 4-Aminobutyraldehyde + NADP+ + H2O <=> 4-Aminobutanoate + NADPH + H+ (R01986, EC 1.2.1.3). Catalysed by aldehyde dehydrogenase (NAD+): SY85_18635.
  4-Aminobutyraldehyde => 4-Aminobutanoate. 4-Aminobutyraldehyde + NAD+ + H2O <=> 4-Aminobutanoate + NADH + H+ (R02549, EC 1.2.1.3). Catalysed by aldehyde dehydrogenase (NAD+): SY85_18635.
  L-Glutamate 5-semialdehyde => L-Glutamate. L-Glutamate 5-semialdehyde + NAD+ + H2O <=> L-Glutamate + NADH + H+ (R00245, EC 1.2.1.88). Catalysed by 1-pyrroline-5-carboxylate dehydrogenase: SY85_01305.
  (S)-1-Pyrroline-5-carboxylate => L-Glutamate. (S)-1-Pyrroline-5-carboxylate + NAD+ + 2 H2O <=> L-Glutamate + NADH + H+ (R00707, EC 1.2.1.88). Catalysed by 1-pyrroline-5-carboxylate dehydrogenase: SY85_01305.
  L-1-Pyrroline-3-hydroxy-5-carboxylate => Hydroxyproline. Hydroxyproline + NAD+ <=> L-1-Pyrroline-3-hydroxy-5-carboxylate + NADH + H+ (R03291, EC 1.5.1.2). Catalysed by pyrroline-5-carboxylate reductase: SY85_22320.
  L-1-Pyrroline-3-hydroxy-5-carboxylate => Hydroxyproline. Hydroxyproline + NADP+ <=> L-1-Pyrroline-3-hydroxy-5-carboxylate + NADPH + H+ (R03293, EC 1.5.1.2). Catalysed by pyrroline-5-carboxylate reductase: SY85_22320.
  L-4-Hydroxyglutamate semialdehyde => L-erythro-4-Hydroxyglutamate. L-erythro-4-Hydroxyglutamate + NADH + H+ <=> L-4-Hydroxyglutamate semialdehyde + NAD+ + H2O (R05051, EC 1.2.1.88). Catalysed by 1-pyrroline-5-carboxylate dehydrogenase: SY85_01305.
  L-erythro-4-Hydroxyglutamate => (4R)-4-Hydroxy-2-oxoglutarate. L-erythro-4-Hydroxyglutamate + 2-Oxoglutarate <=> (4R)-4-Hydroxy-2-oxoglutarate + L-Glutamate (R05052, EC 2.6.1.1). Catalysed by aspartate aminotransferase: SY85_03935, SY85_17185, SY85_21390.
  L-1-Pyrroline-3-hydroxy-5-carboxylate => L-erythro-4-Hydroxyglutamate. L-1-Pyrroline-3-hydroxy-5-carboxylate + NAD+ + 2 H2O <=> L-erythro-4-Hydroxyglutamate + NADH + H+ (R04444, EC 1.2.1.88). Catalysed by 1-pyrroline-5-carboxylate dehydrogenase: SY85_01305.
  L-1-Pyrroline-3-hydroxy-5-carboxylate => L-erythro-4-Hydroxyglutamate. L-1-Pyrroline-3-hydroxy-5-carboxylate + NADP+ + 2 H2O <=> L-erythro-4-Hydroxyglutamate + NADPH + H+ (R04445, EC 1.2.1.88). Catalysed by 1-pyrroline-5-carboxylate dehydrogenase: SY85_01305.
  Peptide => L-Proline. Peptide + H2O <=> L-Proline + Peptide (R00135, EC 3.4.11.5). Catalysed by proline iminopeptidase: SY85_22735.

Modules complete in this genome
  Proline degradation, proline => glutamate (M00970)
  Proline metabolism (M00972)
